# Homologous recombination - Ferrimonas lipolytica
KEGG pathway fes03440
Organism: Ferrimonas lipolytica (Prokaryotes > Bacteria > other Gammaproteobacteria > Ferrimonas)
Genes are placed on KEGG's reference pathway by orthology. The organism may not use every step.
Class: Genetic Information Processing > Replication and repair

[Genes]
  recJ (HER31_11430): single-stranded-DNA-specific exonuclease RecJ [K07462; EC 3.1.-.-]
  ssb (HER31_14185): single-stranded DNA-binding protein [K03111]
  recF (HER31_15705): DNA replication/repair protein RecF [K03629]
  recO (HER31_11725): DNA repair protein RecO [K03584]
  recR (HER31_02755): recombination protein RecR [K06187]
  recA (HER31_00790): recombinase RecA [K03553]
  polA (HER31_16095): DNA polymerase I [K02335; EC 2.7.7.7]
  ruvA (HER31_05960): Holliday junction branch migration protein RuvA [K03550]
  ruvB (HER31_05965): Holliday junction branch migration DNA helicase RuvB [K03551; EC 5.6.2.4]
  ruvC (HER31_05955): crossover junction endodeoxyribonuclease RuvC [K01159; EC 3.1.21.10]
  recG (HER31_16295): ATP-dependent DNA helicase RecG [K03655; EC 5.6.2.4]
  recB (HER31_08395): exodeoxyribonuclease V subunit beta [K03582; EC 3.1.11.5]
  recC (HER31_08400): exodeoxyribonuclease V subunit gamma [K03583; EC 3.1.11.5]
  recD (HER31_08390): exodeoxyribonuclease V subunit alpha [K03581; EC 3.1.11.5]
  dnaE (HER31_11110): DNA polymerase III subunit alpha [K02337; EC 2.7.7.7]
  dnaN (HER31_15710): DNA polymerase III subunit beta [K02338; EC 2.7.7.7]
  dnaX (HER31_02745): DNA polymerase III subunit gamma/tau [K02343; EC 2.7.7.7]
  holA (HER31_12180): DNA polymerase III subunit delta [K02340; EC 2.7.7.7]
  holB (HER31_06520): DNA polymerase III subunit delta' [K02341; EC 2.7.7.7]
  dnaQ (HER31_08050): DNA polymerase III subunit epsilon [K02342; EC 2.7.7.7]
  HER31_08225: 3'-5' exonuclease [K02342; EC 2.7.7.7]
  HER31_09830: 3'-5' exonuclease [K02342; EC 2.7.7.7]
  HER31_14660: 3'-5' exonuclease [K02342; EC 2.7.7.7]
  HER31_18435: DNA polymerase III subunit chi [K02339; EC 2.7.7.7]
  HER31_12245: hypothetical protein [K02344; EC 2.7.7.7]
  priA (HER31_14300): primosomal protein N' [K04066; EC 5.6.2.4]
  priB (HER31_18205): primosomal replication protein N [K02686]
  HER31_10110: prepilin peptidase [K04067]
